A KEGG organism pathway
Organism: Shewanella oneidensis (Prokaryotes > Bacteria > other Gammaproteobacteria > Shewanella)
Genes are placed on KEGG's reference pathway by orthology. The organism may not use every step.

## Reaction sequence 1
Step 1: Nitrate => Nitrite. Nitrite + Acceptor + H2O <=> Nitrate + Reduced acceptor (R00798, EC 1.7.99.-). Catalysed by nitrate reductase (cytochrome): napA (SO_0848); nitrate reductase (cytochrome), electron transfer subunit: napB (SO_0845). Alternatively: 2 Ferrocytochrome + Nitrate <=> 2 Ferricytochrome + Nitrite + H2O (R03071, EC 1.9.6.1). Catalysed by nitrate reductase (cytochrome): napA.
Step 2: Nitrite => Ammonia. Ammonia + 2 H2O + 6 Ferricytochrome c <=> Nitrite + 6 Ferrocytochrome c + 6 H+ (R05712, EC 1.7.2.2). Catalysed by nitrite reductase (cytochrome c-552): nrfA (SO_3980).

## Further reactions
* Ammonia => L-Glutamine. ATP + L-Glutamate + Ammonia <=> ADP + Orthophosphate + L-Glutamine (R00253, EC 6.3.1.2). Catalysed by glutamine synthetase: puuA (SO_1268), glnA (SO_4410).
* L-Glutamate <=> Ammonia. L-Glutamate + NAD+ + H2O <=> 2-Oxoglutarate + Ammonia + NADH + H+ (R00243, EC 1.4.1.2). Catalysed by glutamate dehydrogenase: gdh (SO_2593).
* L-Glutamate <=> Ammonia. L-Glutamate + NADP+ + H2O <=> 2-Oxoglutarate + Ammonia + NADPH + H+ (R00248, EC 1.4.1.13). Catalysed by glutamate synthase (NADPH) large chain: gltB (SO_1325); glutamate synthase (NADPH) small chain: gltD (SO_1324).
* L-Glutamine => L-Glutamate. 2 L-Glutamate + NADP+ <=> L-Glutamine + 2-Oxoglutarate + NADPH + H+ (R00114, EC 1.4.1.13). Catalysed by glutamate synthase (NADPH) large chain: gltB; glutamate synthase (NADPH) small chain: gltD.
* CO2 => HCO3-. HCO3- + H+ <=> CO2 + H2O (R10092, EC 4.2.1.1). Catalysed by carbonic anhydrase: can (SO_2474).
* Hydroxylamine => Ammonia. Ammonia + NAD+ + H2O <=> Hydroxylamine + NADH + H+ (R00143, EC 1.7.99.1). Catalysed by hydroxylamine reductase: hcp (SO_1363).
* 2-Nitropropane => Nitrite. Ethylnitronate + Oxygen + Reduced FMN <=> Acetaldehyde + Nitrite + FMN + H2O (R00025, EC 1.13.12.16). Catalysed by nitronate monooxygenase: SO_0471.

Name of this pathway: Nitrogen metabolism - Shewanella oneidensis
KEGG pathway son00910
Class: Metabolism > Energy metabolism

The biological process of the nitrogen cycle is a complex interplay among different microorganisms catalyzing different reactions, where nitrogen is found in various oxidation states ranging from +5 in nitrate to -3 in ammonia. The core nitrogen cycle involves four reduction pathways and two oxidation pathways. Nitrogen fixation is the process of reducing atmospheric molecular nitrogen to ammonia, a biologically useful reduced form incorporated into amino acids and other vital compounds. The ability of fixing atmospheric nitrogen by the nitrogenase enzyme complex is present in restricted prokaryotes (diazotrophs). The other reduction pathways are assimilatory nitrate reduction and dissimilatory nitrate reduction both for conversion to ammonia, and denitrification. Denitrification is a respiration in which nitrate or nitrite is reduced as a terminal electron acceptor under low oxygen or anoxic conditions, producing gaseous nitrogen compounds (N2, NO and N2O) to the atmosphere. The two oxidation pathways are nitrification and anaerobic ammonium oxidation (anammox). Nitrification is the oxidation of ammonia (NH3) with oxygen into nitrite followed by the oxidation of nitrite into nitrate. The first step is performed by ammonia-oxidizing microorganisms (e.g., Nitrosomonas and Nitrosococcus) and the second step by nitrite-oxidizing microorganisms (e.g., Nitrobacter). Anammox is a biochemical process of oxidizing ammonium (NH4+) into dinitrogen gas (N2) using nitrite as an electron acceptor. It occurs in the anammoxosome, a membrane bound compartment inside the cytoplasm, of anammox bacteria (e.g., Planctomycetes).
